Organism: Triticum turgidum
Source: MapMan bin assignment (PLAZA 5.0)

Genes assigned to this bin (211):
TRITD5Bv1G024890, TRITD2Av1G294850, TRITD1Bv1G096880, TRITD7Bv1G006840, TRITD2Bv1G216420, TRITD7Av1G205310, TRITD4Av1G028880, TRITD1Bv1G149450, TRITD5Av1G025340, TRITD4Av1G249760, TRITD7Av1G223080, TRITD3Bv1G231000, TRITD4Bv1G191460, TRITD6Av1G176010, TRITD7Bv1G175500, TRITD3Av1G227900, TRITD7Bv1G006810, TRITD2Av1G292980, TRITD7Av1G013090, TRITD5Av1G234850, TRITD2Bv1G189010, TRITD6Av1G049770, TRITD4Bv1G140370, TRITD3Av1G090690, TRITD3Av1G023240,
TRITD1Bv1G096920, TRITD1Av1G168940, TRITD2Av1G254760, TRITD1Av1G092270, TRITD5Bv1G234240, TRITD1Bv1G124720, TRITD2Av1G010060, TRITD2Av1G293040, TRITD3Bv1G019060, TRITD2Bv1G262810, TRITD2Bv1G262760, TRITD3Bv1G027250, TRITD4Bv1G140550, TRITD7Av1G205330, TRITD3Av1G015030, TRITD6Bv1G212210, TRITD5Bv1G025010, TRITD3Bv1G160810, TRITD7Av1G223400, TRITD7Bv1G006820, TRITD5Bv1G141150, TRITD7Bv1G171080, TRITD7Bv1G042160, TRITD7Bv1G175420, TRITD4Bv1G015970,
TRITD7Av1G071180, TRITD5Bv1G015830, TRITD2Bv1G262750, TRITD3Av1G227790, TRITD2Av1G150130, TRITD2Bv1G163750, TRITD2Av1G200380, TRITD3Av1G239850, TRITD2Av1G244830, TRITD7Av1G035930, TRITD1Av1G168890, TRITD4Av1G167590, TRITD6Av1G213890, TRITD7Bv1G194000, TRITD4Av1G028890, TRITD5Bv1G015860, TRITD4Av1G249850, TRITD5Bv1G199510, TRITD2Bv1G262700, TRITD2Bv1G262800, TRITD3Av1G227870, TRITD1Av1G135900, TRITD3Bv1G214530, TRITD3Bv1G230990, TRITD5Av1G209770,
TRITD1Bv1G154740, TRITD5Av1G236430, TRITD7Bv1G159510, TRITD2Av1G001840, TRITD2Bv1G175130, TRITD2Av1G007090, TRITD2Bv1G264300, TRITD1Bv1G149470, TRITD3Av1G228120, TRITD7Bv1G109590, TRITD7Av1G205350, TRITD5Av1G021600, TRITD5Bv1G097770, TRITD2Bv1G262820, TRITD6Av1G012040, TRITD3Av1G192190, TRITD4Bv1G207870, TRITD6Bv1G156850, TRITD3Bv1G024800, TRITD3Av1G228100, TRITD3Av1G231240, TRITD2Av1G189150, TRITD3Av1G227650, TRITD2Av1G293050, TRITD4Bv1G140460,
TRITD4Bv1G201580, TRITD6Bv1G164770, TRITD3Bv1G018890, TRITD6Av1G170580, TRITD4Av1G028860, TRITD7Bv1G175540, TRITD7Av1G262270, TRITD5Av1G254540, TRITD3Bv1G213620, TRITD1Av1G015410, TRITD3Bv1G213570, TRITD7Bv1G159620, TRITD4Av1G249800, TRITD6Bv1G012170, TRITD4Bv1G018280, TRITD5Av1G114420, TRITD2Av1G059110, TRITD1Bv1G130050, TRITD4Bv1G203430, TRITD2Av1G292920, TRITD2Av1G292970, TRITD1Av1G163540, TRITD7Av1G035950, TRITD7Av1G066080, TRITD3Av1G192180,
TRITD5Bv1G206330, TRITD3Bv1G093000, TRITD3Av1G227940, TRITD4Av1G232620, TRITD1Av1G163400, TRITD5Bv1G001230, TRITD2Bv1G175140, TRITD7Bv1G114240, TRITD5Av1G234910, TRITD7Bv1G159470, TRITD2Bv1G216340, TRITD7Bv1G006980, TRITD7Av1G154390, TRITD5Bv1G234300, TRITD3Bv1G174800, TRITD6Bv1G156500, TRITD5Av1G203730, TRITD5Av1G025270, TRITD6Av1G170100, TRITD1Bv1G192100, TRITD5Av1G016510, TRITD7Av1G245760, TRITD3Bv1G019070, TRITD7Av1G205480, TRITD7Av1G013020,
TRITD3Bv1G174830, TRITD1Bv1G130020, TRITD2Bv1G154500, TRITD1Av1G163530, TRITD4Av1G190580, TRITD4Bv1G140530, TRITD7Bv1G047230, TRITD1Bv1G154770, TRITD4Bv1G032390, TRITD3Bv1G019220, TRITD2Bv1G002740, TRITD2Av1G211290, TRITD3Bv1G263550, TRITD6Bv1G153720, TRITD2Av1G211110, TRITD6Av1G007800, TRITD4Av1G199460, TRITD2Bv1G264410, TRITD2Bv1G205670, TRITD7Av1G197690, TRITD7Bv1G014730, TRITD3Bv1G218000, TRITD3Bv1G218120, TRITD2Bv1G127150, TRITD7Av1G270580,
TRITD6Av1G168030, TRITD2Bv1G175280, TRITD4Av1G028960, TRITD5Av1G243130, TRITD4Av1G198820, TRITD1Av1G092170, TRITD2Av1G010000, TRITD7Bv1G147650, TRITD3Bv1G213600, TRITD5Av1G002430, TRITD1Bv1G149370, TRITD3Bv1G214550, TRITD4Bv1G203170, TRITD7Av1G027640, TRITD2Av1G211090, TRITD6Bv1G062670, TRITD1Av1G129380, TRITD2Av1G001860, TRITD2Bv1G069510, TRITD2Bv1G262690, TRITD3Bv1G213640, TRITD1Bv1G154750, TRITD2Av1G293030, TRITD5Av1G252080, TRITD3Av1G227780,
TRITD3Av1G181410, TRITD1Av1G006130, TRITD1Bv1G007270, TRITD2Av1G211120, TRITD3Av1G239860, TRITD3Av1G227860, TRITD1Av1G135930, TRITD6Bv1G017940, TRITD4Bv1G007620, TRITD4Bv1G140400, TRITD3Av1G015090

MapMan bin: Solute transport > carrier-mediated transport > MFS superfamily > anion transporter (NRT1/PTR)
Identifier: 24.2.2.9
Parent bin: Solute transport > carrier-mediated transport > MFS superfamily
